Target: SEPHS1
Organism: Homo sapiens
Evidence: text mining, prediction, high-throughput screens or automatic expansion of pathway diagrams; not curated as such by hand
Identifier: P49903
Protein name: Zincore component SEPHS1

Text-mined or predicted regulation:
- Transcription factors without a cited paper, each regulates transcription of SEPHS1: ATF2, BCL6, HMGN3, NFKB1, SP4, ZFX, ZNF165 [ReMap, DoRothEA confidence D]; CTCF [ARACNe-GTEx, PAZAR, DoRothEA confidence D]; E2F4, ETS1, PRDM14, SPI1, STAT1 [PAZAR, DoRothEA confidence D]; GATA3 [HOCOMOCO, PAZAR, DoRothEA confidence C]